# Aminobenzoate degradation - Nocardioides euryhalodurans
KEGG pathway noy00627
Organism: Nocardioides euryhalodurans (Prokaryotes > Bacteria > Actinomycetota > Nocardioides)
Genes are placed on KEGG's reference pathway by orthology. The organism may not use every step.
Class: Metabolism > Xenobiotics biodegradation and metabolism

Reactions:
- Benzoyl phosphate => Benzoate. Benzoyl phosphate + H2O <=> Benzoate + Orthophosphate (R01421, EC 3.6.1.7). Catalysed by acylphosphatase: EXE57_12225.
- Crotonoyl-CoA => (S)-3-Hydroxybutanoyl-CoA. (S)-3-Hydroxybutanoyl-CoA <=> Crotonoyl-CoA + H2O (R03026, EC 4.2.1.17). Catalysed by enoyl-CoA hydratase: EXE57_04865, EXE57_06075.
- Thiobenzamide => Thiobenzamide S-oxide. Thiobenzamide + Oxygen + NADPH + H+ <=> Thiobenzamide S-oxide + NADP+ + H2O (R07836, EC 1.14.13.-). Catalysed by monooxygenase: EXE57_12690.
- Thiobenzamide S-oxide => Thiobenzamide S,S-dioxide. Thiobenzamide S-oxide + NADPH + H+ + Oxygen <=> Thiobenzamide S,S-dioxide + NADP+ + H2O (R07837, EC 1.14.13.-). Catalysed by monooxygenase: EXE57_12690.
- Benzamide => Benzoate. Benzamide + H2O <=> Benzoate + Ammonia (R05590, EC 3.5.1.4). Catalysed by amidase: EXE57_06200, EXE57_08555, EXE57_09245, EXE57_16950.
